Glycine biosynthesis in Vibrio cincinnatiensis DSM 19608

Class: Amino-acid biosynthesis. Proteins placed by automatic annotation (unreviewed entries).

Sub-pathway: glycine from L-serine
Step 1 of 1: glycine hydroxymethyltransferase (EC 2.1.2.1). Genes: glyA (SAMN02745782_02896, A0A1T4RYQ6)
  (6R)-5,10-methylene-5,6,7,8-tetrahydrofolate + glycine + H2O = (6S)-5,6,7,8-tetrahydrofolate + L-serine [RHEA:15481]
